Pathway: Sulfur relay system - Kazachstania africana
KEGG pathway kaf04122
Organism: Kazachstania africana (Eukaryotes > Fungi > Ascomycetes > Saccharomycetes)
The steps and any description are KEGG's general ones. This genome's genes are matched to them by orthology.
Class: Genetic Information Processing > Folding, sorting and degradation

[Interactions and regulation (reference wiring, genes placed by orthology)]
KAFR0I02210 activates KAFR0A03940.
KAFR0A03940 activates KAFR0E03960.
KAFR0F04170 activates KAFR0J02080.
KAFR0I02210 activates KAFR0E03960.
KAFR0L00500 activates KAFR0E03960 and KAFR0B02960.

[Genes]
KAFR0I02210 (KAFR_0I02210): hypothetical protein [K04487; EC 2.8.1.7]
KAFR0A03940 (KAFR_0A03940): hypothetical protein [K01011; EC 2.8.1.1, 2.8.1.2]
KAFR0L00500 (KAFR_0L00500): hypothetical protein [K12161]
KAFR0E03960 (KAFR_0E03960): hypothetical protein [K11996; EC 2.7.7.80, 2.8.1.11]
KAFR0F04170 (KAFR_0F04170): hypothetical protein [K14168; EC 2.7.7.-]
KAFR0J02080 (KAFR_0J02080): hypothetical protein [K14169]
KAFR0B02960 (KAFR_0B02960): hypothetical protein [K14171; EC 1.11.1.24]
